AMP biosynthesis via salvage pathway in Calonectris borealis

Class: Purine metabolism. Proteins placed by automatic annotation (unreviewed entries).

Sub-pathway: AMP from adenine
Step 1 of 1: adenine phosphoribosyltransferase (EC 2.4.2.7). Genes: Aprt (CALBOR_R06181, A0A7L3Y4V4)
  AMP + diphosphate = 5-phospho-alpha-D-ribose 1-diphosphate + adenine [RHEA:16609]

Sub-pathway: AMP from adenosine
Step 1 of 1: adenosine kinase (EC 2.7.1.20). Genes: Adk (CALBOR_R15198, A0A7L3XXU2)
  adenosine + ATP = AMP + ADP + H(+) [RHEA:20824]
